RNA processing > RNA modification > tRNA methylation > TRM8-TRM82 tRNA guanosine-methyltransferase complex > component TRM8
Acer truncatum, MapMan bin assignment (PLAZA 5.0)

Identifier: 16.5.7.3.1
Parent bin: RNA processing > RNA modification > tRNA methylation > TRM8-TRM82 tRNA guanosine-methyltransferase complex

Genes assigned to this bin (1):
- Atru.chr7.2673
